# RNA biosynthesis > transcriptional regulation > AHL transcription factor superfamily

Organism: Setaria italica
Source: MapMan bin assignment (PLAZA 5.0)

RNA biosynthesis > transcriptional regulation > AHL transcription factor superfamily > clade-A transcription factor (AHL) (13):
Seita.1G370000, Seita.7G218100, Seita.4G212100, Seita.6G185100, Seita.2G235600, Seita.9G460700, Seita.6G252900, Seita.6G053700, Seita.4G141800, Seita.2G137500, Seita.1G294800, Seita.1G149200, Seita.4G026200

RNA biosynthesis > transcriptional regulation > AHL transcription factor superfamily > clade-B transcription factor (AHL) (12):
- Seita.1G373400
- Seita.7G320100
- Seita.1G103600
- Seita.8G030500
- Seita.7G217900
- Seita.9G312700
- Seita.4G141100
- Seita.6G084100
- Seita.6G207700
- Seita.3G009900
- Seita.1G373000
- Seita.2G255100

Identifier: 15.5.8
Parent bin: RNA biosynthesis > transcriptional regulation
Child terms with annotated genes: RNA biosynthesis > transcriptional regulation > AHL transcription factor superfamily > clade-A transcription factor (AHL) (13); RNA biosynthesis > transcriptional regulation > AHL transcription factor superfamily > clade-B transcription factor (AHL) (12)
